# Oxidative phosphorylation - Pseudomonas extremorientalis 1502IPR-01
KEGG pathway pext00190
Organism: Pseudomonas extremorientalis 1502IPR-01
Genes are placed on KEGG's reference pathway by orthology. The organism may not use every step.
Only part of this genome's gene assignments is listed here.
Class: Metabolism > Energy metabolism

## Reactions
* Ubiquinone + NADH + H+ => Ubiquinol + NAD+. Ubiquinone + NADH + H+ + 4 H+ <=> Ubiquinol + NAD+ + 4 H+ (R11945, EC 7.1.1.2). Catalysed by NADH-quinone oxidoreductase subunit F: nuoF (LUU92_17285); NADH-quinone oxidoreductase subunit H: nuoH (LUU92_17295); NADH-quinone oxidoreductase subunit J: nuoJ (LUU92_17305); NADH-quinone oxidoreductase subunit L: nuoL (LUU92_17315); NADH-quinone oxidoreductase subunit M: nuoM (LUU92_17320).

## Other genes on the map
* ccoO (LUU92_21175): cytochrome c oxidase cbb3-type subunit II [K00405]
* ccoO (LUU92_21195): cytochrome c oxidase cbb3-type subunit II [K00405]
* ccoP (LUU92_21185): cytochrome c oxidase cbb3-type subunit III [K00406]
* ccoP (LUU92_21205): cytochrome c oxidase cbb3-type subunit III [K00406]
* ppk1 (LUU92_27775): polyphosphate kinase [K00937; EC 2.7.4.1]
* atpE (LUU92_28865): F-type H+-transporting ATPase subunit c [K02110]
* atpA (LUU92_28850): F-type H+/Na+-transporting ATPase subunit alpha [K02111; EC 7.1.2.2, 7.2.2.1]
* cyoE (LUU92_00330): heme o synthase [K02257; EC 2.5.1.141]
* cyoE (LUU92_24040): heme o synthase [K02257; EC 2.5.1.141]
* coxB (LUU92_00290): cytochrome c oxidase subunit II [K02275; EC 7.1.1.9]
* ppk2 (LUU92_14715): polyphosphate kinase [K22468; EC 2.7.4.34]

## Modules complete in this genome
* Cytochrome c oxidase, cbb3-type (M00156)
* NADH:quinone oxidoreductase, prokaryotes (M00144)
* Cytochrome c oxidase, prokaryotes (M00155)
* F-type ATPase, prokaryotes and chloroplasts (M00157)
